Propanoate metabolism - Streptomyces platensis
KEGG pathway spla00640
Organism: Streptomyces platensis (Prokaryotes > Bacteria > Actinomycetota > Streptomyces)
Derived from the reference map by orthology, which does not show that the pathway is active here.
Only part of this genome's gene assignments is listed here.
Class: Metabolism > Carbohydrate metabolism

Propanoyl-CoA metabolism, propanoyl-CoA => succinyl-CoA (module M00741, partly present):
(1) Propanoyl-CoA => (S)-Methylmalonyl-CoA. ATP + Propanoyl-CoA + HCO3- <=> ADP + Orthophosphate + (S)-Methylmalonyl-CoA (R01859, EC 6.4.1.3). Catalysed by acetyl-CoA/propionyl-CoA/long-chain acyl-CoA carboxylase, biotin carboxylase, biotin carboxyl carrier protein: CP981_24585; propionyl-CoA/long-chain acyl-CoA carboxylase carboxyl transferase subunit: CP981_24620.
(2) (S)-Methylmalonyl-CoA <=> (R)-Methylmalonyl-CoA. (R)-Methylmalonyl-CoA <=> (S)-Methylmalonyl-CoA (R02765, EC 5.1.99.1). Catalysed by methylmalonyl-CoA/ethylmalonyl-CoA epimerase: mce (CP981_26755).
(3) (R)-Methylmalonyl-CoA <=> Succinyl-CoA (R00833, EC 5.4.99.2). Catalysed by methylmalonyl-CoA mutase: CP981_32065, CP981_32070; methylmalonyl-CoA mutase, N-terminal domain: CP981_24275.

Further reactions:
Propenoyl-CoA <=> 3-Hydroxypropionyl-CoA. 3-Hydroxypropionyl-CoA <=> Propenoyl-CoA + H2O (R03045, EC 4.2.1.17). Catalysed by enoyl-CoA hydratase: CP981_27050; 3-hydroxyacyl-CoA dehydrogenase / enoyl-CoA hydratase / 3-hydroxybutyryl-CoA epimerase: CP981_32235.
3-Oxopropanoate => Acetyl-CoA. 3-Oxopropanoate + CoA + NAD+ <=> Acetyl-CoA + CO2 + NADH + H+ (R00705, EC 1.2.1.18, 1.2.1.27). Catalysed by malonate-semialdehyde dehydrogenase (acetylating) / methylmalonate-semialdehyde dehydrogenase: mmsA (CP981_14000).
3-Oxopropanoate => Acetyl-CoA. 3-Oxopropanoate + CoA + NADP+ <=> Acetyl-CoA + CO2 + NADPH + H+ (R00706, EC 1.2.1.18). Catalysed by malonate-semialdehyde dehydrogenase (acetylating) / methylmalonate-semialdehyde dehydrogenase: mmsA.
Propanoyl-CoA <=> Propionyladenylate. Propionyladenylate + CoA <=> AMP + Propanoyl-CoA (R00926, EC 6.2.1.1). Catalysed by acetyl-CoA synthetase: acs (CP981_21385), CP981_30630.
Propionyladenylate <=> Propanoate. ATP + Propanoate <=> Diphosphate + Propionyladenylate (R01354, EC 6.2.1.1). Catalysed by acetyl-CoA synthetase: acs, CP981_30630.
Propanoate <=> Propanoyl-CoA. ATP + Propanoate + CoA <=> ADP + Orthophosphate + Propanoyl-CoA (R00920, EC 6.2.1.13). Catalysed by acetate---CoA ligase (ADP-forming): CP981_16930.
Propanoyl phosphate <=> Propanoyl-CoA. Propanoyl-CoA + Orthophosphate <=> Propanoyl phosphate + CoA (R00921, EC 2.3.1.8). Catalysed by phosphate acetyltransferase: CP981_26905.
Thiamin diphosphate + 2-Oxobutanoate => 2-(alpha-Hydroxypropyl)thiamine diphosphate. 2-Oxobutanoate + Thiamin diphosphate <=> 2-(alpha-Hydroxypropyl)thiamine diphosphate + CO2 (R10996, EC 1.2.4.4). Catalysed by 2-oxoisovalerate dehydrogenase E1 component subunit alpha: pdhA (CP981_19300), pdhA (CP981_19365); 2-oxoisovalerate dehydrogenase E1 component subunit beta: CP981_19295, CP981_19360.
2-(alpha-Hydroxypropyl)thiamine diphosphate + Enzyme N6-(lipoyl)lysine <=> Enzyme N6-(S-propyldihydrolipoyl)lysine + Thiamin diphosphate (R10997, EC 1.2.4.4). Catalysed by 2-oxoisovalerate dehydrogenase E1 component subunit alpha: pdhA; 2-oxoisovalerate dehydrogenase E1 component subunit beta: CP981_19295, CP981_19360.
Enzyme N6-(S-propyldihydrolipoyl)lysine => Enzyme N6-(dihydrolipoyl)lysine + Propanoyl-CoA. Propanoyl-CoA + Enzyme N6-(dihydrolipoyl)lysine <=> CoA + Enzyme N6-(S-propyldihydrolipoyl)lysine (R10998, EC 2.3.1.168). Catalysed by 2-oxoisovalerate dehydrogenase E2 component (dihydrolipoyl transacylase): CP981_19290, CP981_19355.
Enzyme N6-(dihydrolipoyl)lysine => Enzyme N6-(lipoyl)lysine. Enzyme N6-(dihydrolipoyl)lysine + NAD+ <=> Enzyme N6-(lipoyl)lysine + NADH + H+ (R07618, EC 1.8.1.4). Catalysed by dihydrolipoyl dehydrogenase: lpdA (CP981_10795), lpdA (CP981_29865).
Propanoate <=> Propanoyl phosphate. ATP + Propanoate <=> ADP + Propanoyl phosphate (R01353, EC 2.7.2.1). Catalysed by acetate kinase: CP981_26900.
beta-Alanine <=> 3-Oxopropanoate. beta-Alanine + 2-Oxoglutarate <=> 3-Oxopropanoate + L-Glutamate (R00908, EC 2.6.1.19). Catalysed by 4-aminobutyrate aminotransferase: CP981_31535; 4-aminobutyrate aminotransferase / (S)-3-amino-2-methylpropionate transaminase / 5-aminovalerate transaminase: CP981_00365, gabT (CP981_28105).
Acetyl-CoA => Malonyl-CoA. ATP + Acetyl-CoA + HCO3- <=> ADP + Orthophosphate + Malonyl-CoA (R00742, EC 6.4.1.2). Catalysed by acetyl-CoA/propionyl-CoA/long-chain acyl-CoA carboxylase, biotin carboxylase, biotin carboxyl carrier protein: CP981_24585.
(S)-Methylmalonate semialdehyde => Propanoyl-CoA. (S)-Methylmalonate semialdehyde + CoA + NAD+ <=> Propanoyl-CoA + CO2 + NADH + H+ (R00935, EC 1.2.1.27). Catalysed by malonate-semialdehyde dehydrogenase (acetylating) / methylmalonate-semialdehyde dehydrogenase: mmsA.
Succinate <=> Succinyl-CoA. ATP + Succinate + CoA <=> ADP + Orthophosphate + Succinyl-CoA (R00405, EC 6.2.1.5). Catalysed by succinyl-CoA synthetase alpha subunit: sucD (CP981_23860); succinyl-CoA synthetase beta subunit: CP981_23855.
